Transport, extracellular in Flavihumibacter petaseus NBRC 106054
Subsystem of EMBL GEMs Flavihumibacter petaseus NBRC 106054, a genome-scale metabolic model of Flavihumibacter petaseus NBRC 106054. It holds 40 reactions and 23 genes.
The model file names no subsystems; reactions are grouped by the subsystem or pathway that their identifiers have in BiGG, VMH, KEGG or MetaCyc, so a group may be only a fragment of its pathway.

1. Acetaldehyde reversible transport
   Acetaldehyde [extracellular space] ⇌ Acetaldehyde [cytosol]
   Genes: none (spontaneous)

2. 2 oxoglutarate reversible transport via symport
   2-Oxoglutarate [extracellular space] + H+ [extracellular space] ⇌ 2-Oxoglutarate [cytosol] + H+ [cytosol]
   Genes: WP_046368482.1 or WP_046369386.1

3. L arganine reversible transport via proton symport
   L-Arginine [extracellular space] + H+ [extracellular space] → L-Arginine [cytosol] + H+ [cytosol]
   Genes: WP_046368889.1

4. L-asparate transport via proton symport (3 H)
   L-Aspartate [extracellular space] + 3 H+ [extracellular space] → L-Aspartate [cytosol] + 3 H+ [cytosol]
   Genes: WP_046368885.1

5. Benzoate transport (diffusion)
   Benzoate [extracellular space] ⇌ Benzoate [cytosol]
   Genes: none (spontaneous)

6. CO2 transporter via diffusion
   CO2 [extracellular space] ⇌ CO2 [cytosol]
   Genes: none (spontaneous)

7. Deoxyadenosine transport in via proton symport
   Deoxyadenosine [extracellular space] + H+ [extracellular space] → Deoxyadenosine [cytosol] + H+ [cytosol]
   Genes: WP_046370283.1

8. Deoxycytidine transport in via proton symport
   Deoxycytidine [extracellular space] + H+ [extracellular space] → Deoxycytidine [cytosol] + H+ [cytosol]
   Genes: WP_046370283.1

9. Deoxyuridine transport in via proton symport
   Deoxyuridine [extracellular space] + H+ [extracellular space] → Deoxyuridine [cytosol] + H+ [cytosol]
   Genes: WP_046370283.1

10. L-fucose transport via proton symport
   L-Fucose [extracellular space] + H+ [extracellular space] ⇌ L-Fucose [cytosol] + H+ [cytosol]
   Genes: WP_046370453.1

11. Fumarate transport via proton symport (3 H)
   Fumarate [extracellular space] + 3 H+ [extracellular space] → Fumarate [cytosol] + 3 H+ [cytosol]
   Genes: WP_046368885.1

12. D-glucose transport in via proton symport
   D-Glucose [extracellular space] + H+ [extracellular space] → D-Glucose [cytosol] + H+ [cytosol]
   Genes: WP_083990144.1

13. Glyceraldehyde facilitated diffusion
   D-Glyceraldehyde [extracellular space] ⇌ D-Glyceraldehyde [cytosol]
   Genes: WP_046368623.1

14. Glycerol transport via channel
   Glycerol [cytosol] ⇌ Glycerol [extracellular space]
   Genes: WP_046368623.1

15. Glutathione transport
   Reduced glutathione [extracellular space] → Reduced glutathione [cytosol]

16. H2O transport via diffusion
   H2O [extracellular space] ⇌ H2O [cytosol]
   Genes: WP_046368710.1 (can also be spontaneous)

17. H2St
   Hydrogen sulfide [extracellular space] ⇌ Hydrogen sulfide [cytosol]
   Genes: none (spontaneous)

18. L-idonate transport via proton symport, reversible, EC 3.6.3
   H+ [extracellular space] + L-Idonate [extracellular space] ⇌ H+ [cytosol] + L-Idonate [cytosol]
   Genes: WP_046369309.1

19. Indole transport via proton symport, reversible
   H+ [extracellular space] + Indole [extracellular space] ⇌ H+ [cytosol] + Indole [cytosol]

20. Potassium reversible transport  via proton symport
   H+ [extracellular space] + Potassium [extracellular space] → H+ [cytosol] + Potassium [cytosol]
   Genes: WP_046369311.1 or WP_046369479.1 or WP_046370914.1

21. Lactose transport via proton symport
   H+ [extracellular space] + Lactose [extracellular space] ⇌ H+ [cytosol] + Lactose [cytosol]

22. L lactate reversible transport via proton symport
   H+ [extracellular space] + L-Lactate [extracellular space] ⇌ H+ [cytosol] + L-Lactate [cytosol]
   Genes: WP_046368891.1

23. Malate transport via proton symport (3 H)
   3 H+ [extracellular space] + L-Malate [extracellular space] → 3 H+ [cytosol] + L-Malate [cytosol]
   Genes: WP_046368885.1

24. Sodium proton antiporter  HNA is 11
   Sodium [cytosol] + H+ [extracellular space] → H+ [cytosol] + Sodium [extracellular space]
   Genes: WP_046367287.1

25. Ammonia reversible transport
   Ammonium [extracellular space] ⇌ Ammonium [cytosol]
   Genes: WP_046367066.1 (can also be spontaneous)

26. NMN permease
   NMN [extracellular space] → NMN [cytosol]
   Genes: WP_046367972.1

27. NO transport (diffusion)
   Nitric oxide [extracellular space] ⇌ Nitric oxide [cytosol]

28. O2 transport  diffusion
   O2 [extracellular space] ⇌ O2 [cytosol]
   Genes: none (spontaneous)

29. Phosphate reversible transport via symport
   H+ [extracellular space] + Phosphate [extracellular space] ⇌ H+ [cytosol] + Phosphate [cytosol]
   Genes: WP_046371065.1

30. L proline reversible transport via proton symport
   H+ [extracellular space] + L-Proline [extracellular space] ⇌ H+ [cytosol] + L-Proline [cytosol]
   Genes: WP_046368482.1 or WP_046368922.1

31. Na+/Proline-L symporter
   Sodium [extracellular space] + L-Proline [extracellular space] → Sodium [cytosol] + L-Proline [cytosol]
   Genes: WP_046369164.1

32. Putrescine/ornithine antiporter
   Ornithine [cytosol] + Putrescine [extracellular space] ⇌ Putrescine [cytosol] + Ornithine [extracellular space]
   Genes: WP_046367867.1

33. Pyridoxine transport via diffusion
   Pyridoxine [extracellular space] ⇌ Pyridoxine [cytosol]

34. Pyruvate transport in via proton symport
   H+ [extracellular space] + Pyruvate [extracellular space] ⇌ H+ [cytosol] + Pyruvate [cytosol]
   Genes: WP_046368891.1

35. Spermidine transport out via proton antiport
   Spermidine [cytosol] + H+ [extracellular space] → H+ [cytosol] + Spermidine [extracellular space]
   Genes: WP_046367907.1

36. Succintate transport via proton symport (3 H)
   3 H+ [extracellular space] + Succinate [extracellular space] → 3 H+ [cytosol] + Succinate [cytosol]
   Genes: WP_046368885.1

37. Succinate transport via proton symport
   H+ [extracellular space] + Succinate [extracellular space] ⇌ H+ [cytosol] + Succinate [cytosol]
   Genes: WP_046368890.1 or WP_046369386.1

38. Thiamine transport in via proton symport
   H+ [extracellular space] + Thiamin [extracellular space] → H+ [cytosol] + Thiamin [cytosol]

39. Urea transport via facilitate diffusion
   Urea [extracellular space] ⇌ Urea [cytosol]
   Genes: WP_046368623.1

40. Uridine transport in via proton symport
   H+ [extracellular space] + Uridine [extracellular space] → H+ [cytosol] + Uridine [cytosol]
   Genes: WP_046370283.1